One subsystem of Path2Models BMID000000140317, a genome-scale metabolic model of Equus caballus: 23 reactions and 12 genes.
The model assigns no subsystems; reactions are grouped by the KEGG pathway of their KEGG reaction, so a group may be only a fragment of its pathway. Arrows are two-way because the pipeline did not curate directions.

1. dihydrofolate:NADP+ oxidoreductase, EC 1.5.1.3
   H(+) + NADPH + folate ⇌ dihydrofolate(2-) + NADP(+)  (intracellular)
   Genes: DHFR

2. 5,6,7,8-tetrahydrofolate:NAD+ oxidoreductase, EC 1.5.1.3
   H(+) + NADH(2-) + dihydrofolate(2-) ⇌ (6S)-5,6,7,8-tetrahydrofolate + NAD(+)  (intracellular)
   Genes: DHFR

3. dihydrofolate:NAD+ oxidoreductase, EC 1.5.1.3
   H(+) + NADH(2-) + folate ⇌ dihydrofolate(2-) + NAD(+)  (intracellular)
   Genes: DHFR

4. 5,6,7,8-tetrahydrofolate:NADP+ oxidoreductase, EC 1.5.1.3
   H(+) + dihydrofolate(2-) + NADPH ⇌ NADP(+) + (6S)-5,6,7,8-tetrahydrofolate  (intracellular)
   Genes: DHFR

5. 5,6,7,8-tetrahydrofolate:NADP+ oxidoreductase, EC 1.5.1.3
   2 H(+) + 2 NADPH + folate ⇌ 2 NADP(+) + (6S)-5,6,7,8-tetrahydrofolate  (intracellular)
   Genes: DHFR

6. 6-Lactoyl-5,6,7,8-tetrahydropterin:NADP+ 2'-oxidoreductase, EC 1.1.1.153, 1.1.1.220
   H(+) + 6-pyruvoyl-5,6,7,8-tetrahydropterin + NADPH ⇌ 6-lactoyl-5,6,7,8-tetrahydropterin + NADP(+)  (intracellular)
   Genes: SPR

7. Tetrahydrobiopterin:NADP+ oxidoreductase, EC 1.1.1.153, 1.1.1.325
   5,6,7,8-tetrahydrobiopterin + NADP(+) ⇌ H(+) + 6-lactoyl-5,6,7,8-tetrahydropterin + NADPH  (intracellular)
   Genes: SPR

8. 5,6,7,8-tetrahydrobiopterin:NADP+ oxidoreductase, EC 1.14.16.1, 1.5.1.3, 1.5.1.34
   5,6,7,8-tetrahydrobiopterin + NADP(+) ⇌ H(+) + D-erythro-7,8-dihydrobiopterin + NADPH  (intracellular)
   Genes: QDPR

9. 5,6,7,8-tetrahydrobiopterin:NAD+ oxidoreductase, EC 1.5.1.34
   5,6,7,8-tetrahydrobiopterin + NAD(+) ⇌ H(+) + NADH(2-) + D-erythro-7,8-dihydrobiopterin  (intracellular)
   Genes: QDPR

10. 5,6,7,8-tetrahydrofolate:NAD+ oxidoreductase, EC 1.5.1.3
   2 H(+) + 2 NADH(2-) + folate ⇌ (6S)-5,6,7,8-tetrahydrofolate + 2 NAD(+)  (intracellular)
   Genes: DHFR

11. Tetrahydrofolate:L-glutamate gamma-ligase (ADP-forming), EC 6.3.2.17
   ATP + (6S)-5,6,7,8-tetrahydrofolate + L-glutamate ⇌ a tetrahydrofolate-glutamate + ADP + phosphate  (intracellular)
   Genes: FPGS

12. tetrahydropteroyl-poly-gamma-glutamate gamma-glutamylhydrolase, EC 3.4.19.9
   (6S)-5,6,7,8-tetrahydrofolate + L-glutamate ⇌ Tetrahydrofolyl-[Glu](n) + H2O  (intracellular)
   Genes: GGH

13. Tetrahydrofolyl-[Glu](n):L-glutamate gamma-ligase (ADP-forming), EC 6.3.2.17
   Tetrahydrofolyl-[Glu](n) + ATP + L-glutamate ⇌ Tetrahydrofolyl-[Glu](n) + ADP + phosphate  (intracellular)
   Genes: FPGS

14. 7,8-dihydropteroate:L-glutamate ligase (ADP-forming), EC 6.3.2.12, 6.3.2.17
   H(+) + dihydrofolate(2-) + ADP + phosphate ⇌ ATP + L-glutamate + 7,8-dihydropteroate  (intracellular)
   Genes: FPGS

15. GTP 8,9-hydrolase, EC 3.5.4.16
   H(+) + H2O + GTP ⇌ Formamidopyrimidine nucleoside triphosphate  (intracellular)
   Genes: GCH1

16. formamidopyrimidine nucleoside triphosphate amidohydrolase, EC 3.5.4.16
   H2O + Formamidopyrimidine nucleoside triphosphate ⇌ 2 H(+) + formate + triaminopyrimidine triphosphate  (intracellular)
   Genes: GCH1

17. 2,5-Diaminopyrimidine nucleoside triphosphate mutase, EC 3.5.4.16
   H(+) + triaminopyrimidine triphosphate ⇌ 2,5-Diamino-6-(5'-triphosphoryl-3',4'-trihydroxy-2'-oxopentyl)- amino-4-oxopyrimidine  (intracellular)
   Genes: GCH1

18. 2-Amino-4-hydroxy-6-(erythro-1,2,3-trihydroxypropyl) dihydropteridine triphosphate hydrolase, EC 3.5.4.16
   H(+) + H2O + 7,8-dihydroneopterin 3'-triphosphate(4-) ⇌ 2,5-Diamino-6-(5'-triphosphoryl-3',4'-trihydroxy-2'-oxopentyl)- amino-4-oxopyrimidine  (intracellular)
   Genes: GCH1

19. GTP 8,9-lyase (cyclic pyranopterin monophosphate-forming), EC 4.1.99.18
   H2O + GTP ⇌ diphosphate(3-) + cyclic pyranopterin monophosphate hydrate  (intracellular)
   Genes: MOCS1

20. R09395
   cyclic pyranopterin monophosphate hydrate + 2 a sulfur acceptor ⇌ Molybdopterin  (intracellular)
   Genes: MOCS2

21. 2-Amino-4-hydroxy-6-(erythro-1,2,3-trihydroxypropyl) dihydropteridine triphosphate phosphohydrolase (alkaline optimum), EC 3.1.3.1
   3 H2O + 7,8-dihydroneopterin 3'-triphosphate(4-) ⇌ 2 H(+) + 3 phosphate + 7,8-dihydroneopterin  (intracellular)
   Genes: ALPL or LOC100064555 or LOC100064588

22. 2-amino-4-hydroxy-6-(erythro-1,2,3-trihydroxypropyl) dihydropteridine triphosphate lyase, EC 4.2.3.12
   H(+) + triphosphate(4-) + 6-pyruvoyl-5,6,7,8-tetrahydropterin ⇌ H(+) + 7,8-dihydroneopterin 3'-triphosphate(4-)  (intracellular)
   Genes: PTS

23. 7,8-dihydroneopterin 3'-triphosphate acetaldehyde-lyase (6-carboxy-5,6,7,8-tetrahydropterin and triphosphate-forming), EC 4.1.2.50
   H(+) + H2O + 7,8-dihydroneopterin 3'-triphosphate(4-) ⇌ 2 H(+) + 6-carboxy-5,6,7,8-tetrahydropterin + triphosphate(4-) + acetaldehyde  (intracellular)
   Genes: PTS

Subsystem: Folate biosynthesis